Lipoprotein biosynthesis (N-acyl transfer) in Aphanothece sacrum FPU1

Class: Protein modification. Proteins placed by automatic annotation (unreviewed entries).

Member: apolipoprotein N-acyltransferase (EC 2.3.1.269). Genes: lnt (AsFPU1_4229, A0A401ING5)
  N-terminal S-1,2-diacyl-sn-glyceryl-L-cysteinyl-[lipoprotein] + a glycerophospholipid = N-acyl-S-1,2-diacyl-sn-glyceryl-L-cysteinyl-[lipoprotein] + a 2-acyl-sn-glycero-3-phospholipid + H(+) [RHEA:48228]
